L-homocysteine biosynthesis in Monilinia fructigena

Class: Amino-acid biosynthesis. Proteins placed by automatic annotation (unreviewed entries).

Sub-pathway: L-homocysteine from S-adenosyl-L-homocysteine
Step 1 of 1: adenosylhomocysteinase (EC 3.13.2.1). Genes: DID88_001191 (A0A395IYY8)
  S-adenosyl-L-homocysteine + H2O = L-homocysteine + adenosine [RHEA:21708]
